One subsystem of EMBL GEMs Salisediminibacterium haloalkalitolerans 10nlg, a genome-scale metabolic model of Salisediminibacterium haloalkalitolerans 10nlg: 42 reactions and 29 genes.
The model file names no subsystems; reactions are grouped by the subsystem or pathway that their identifiers have in BiGG, VMH, KEGG or MetaCyc, so a group may be only a fragment of its pathway.

reaction | equation | compartment | EC | gene rule | PMID
Acetoacetate transport via proton symport | Acetoacetate [extracellular space] + H+ [extracellular space] ⇌ Acetoacetate [cytosol] + H+ [cytosol] | several | - | - | -
Acetaldehyde reversible transport | Acetaldehyde [extracellular space] ⇌ Acetaldehyde [cytosol] | several | - | none (spontaneous) | -
L alanine reversible transport via proton symport | L-Alanine [extracellular space] + H+ [extracellular space] ⇌ L-Alanine [cytosol] + H+ [cytosol] | several | - | WP_093071976.1 or WP_093074788.1 | -
Alanine-Sodium symporter | L-Alanine [extracellular space] + Sodium [extracellular space] → L-Alanine [cytosol] + Sodium [cytosol] | several | - | WP_093074788.1 | -
L-asparate transport via proton symport (3 H) | L-Aspartate [extracellular space] + 3 H+ [extracellular space] → L-Aspartate [cytosol] + 3 H+ [cytosol] | several | - | WP_093073095.1 | -
Benzoate transport (diffusion) | Benzoate [extracellular space] ⇌ Benzoate [cytosol] | several | - | none (spontaneous) | -
Lysine/Cadaverine antiporter | 1,5-Diaminopentane [cytosol] + H+ [extracellular space] + L-Lysine [extracellular space] → H+ [cytosol] + L-Lysine [cytosol] + 1,5-Diaminopentane [extracellular space] | several | - | - | -
CO2 transporter via diffusion | CO2 [extracellular space] ⇌ CO2 [cytosol] | several | - | none (spontaneous) | -
Deoxycytidine transport in via proton symport | Deoxycytidine [extracellular space] + H+ [extracellular space] → Deoxycytidine [cytosol] + H+ [cytosol] | several | - | WP_093074144.1 | -
D lactate transport via proton symport | H+ [extracellular space] + D-Lactate [extracellular space] ⇌ H+ [cytosol] + D-Lactate [cytosol] | several | - | WP_093073632.1 | -
Deoxyribose transport via ABC system | ATP [cytosol] + H2O [cytosol] + Deoxyribose [extracellular space] → ADP [cytosol] + H+ [cytosol] + Phosphate [cytosol] + Deoxyribose [cytosol] | several | - | WP_093073006.1 and WP_093073007.1 and WP_093073008.1 and WP_093073009.1 | -
Ethanolamine transport via diffusion  extracellular | Ethanolamine [extracellular space] ⇌ Ethanolamine [cytosol] | several | - | - | -
Fumarate transport via proton symport (3 H) | Fumarate [extracellular space] + 3 H+ [extracellular space] → Fumarate [cytosol] + 3 H+ [cytosol] | several | - | WP_093073095.1 | -
Glyceraldehyde facilitated diffusion | D-Glyceraldehyde [extracellular space] ⇌ D-Glyceraldehyde [cytosol] | several | - | WP_093072770.1 | -
Glycolate transport via proton symport, reversible | Glycolate [extracellular space] + H+ [extracellular space] ⇌ Glycolate [cytosol] + H+ [cytosol] | several | - | WP_093073632.1 | -
Glycerol transport via channel | Glycerol [cytosol] ⇌ Glycerol [extracellular space] | several | - | WP_093072770.1 | -
Glycine reversible transport via proton symport | Glycine [extracellular space] + H+ [extracellular space] ⇌ Glycine [cytosol] + H+ [cytosol] | several | - | WP_093074788.1 | -
Glutathione transport | Reduced glutathione [extracellular space] → Reduced glutathione [cytosol] | several | - | - | -
Guanine reversible transport via proton symport | Guanine [extracellular space] + H+ [extracellular space] → Guanine [cytosol] + H+ [cytosol] | several | - | WP_093073438.1 | -
H2O transport via diffusion | H2O [extracellular space] ⇌ H2O [cytosol] | several | - | none (spontaneous) | -
H2St | Hydrogen sulfide [extracellular space] ⇌ Hydrogen sulfide [cytosol] | several | - | none (spontaneous) | -
Hypoxanthine reversible transport via proton symport | H+ [extracellular space] + Hypoxanthine [extracellular space] → H+ [cytosol] + Hypoxanthine [cytosol] | several | - | WP_093073438.1 | -
Potassium reversible transport  via proton symport | H+ [extracellular space] + Potassium [extracellular space] → H+ [cytosol] + Potassium [cytosol] | several | - | WP_093075013.1 or (WP_093072917.1 and WP_093075013.1) or (WP_093074355.1 and WP_093074996.1) | -
Lactose transport via proton symport | H+ [extracellular space] + Lactose [extracellular space] ⇌ H+ [cytosol] + Lactose [cytosol] | several | - | - | -
L lactate reversible transport via proton symport | H+ [extracellular space] + L-Lactate [extracellular space] ⇌ H+ [cytosol] + L-Lactate [cytosol] | several | - | WP_093073632.1 | -
Malate transport via proton symport (3 H) | 3 H+ [extracellular space] + L-Malate [extracellular space] → 3 H+ [cytosol] + L-Malate [cytosol] | several | - | WP_093073095.1 | -
Sodium proton antiporter  HNA is 11 | Sodium [cytosol] + H+ [extracellular space] → H+ [cytosol] + Sodium [extracellular space] | several | - | WP_093072325.1 or WP_093072326.1 or WP_093072327.1 or WP_093072328.1 or WP_093072329.1 or WP_093072330.1 or WP_093072331.1 or WP_093074235.1 | -
Sodium proton antiporter (H:NA is 1.5) | 2 Sodium [cytosol] + 3 H+ [extracellular space] → 3 H+ [cytosol] + 2 Sodium [extracellular space] | several | - | WP_093072948.1 | -
Ammonia reversible transport | Ammonium [extracellular space] ⇌ Ammonium [cytosol] | several | - | WP_093072225.1 (can also be spontaneous) | -
Nmntp | H+ [extracellular space] + NMN [extracellular space] → H+ [cytosol] + NMN [cytosol] | several | - | - | -
O2 transport  diffusion | O2 [extracellular space] ⇌ O2 [cytosol] | several | - | none (spontaneous) | -
Phosphate reversible transport via symport | H+ [extracellular space] + Phosphate [extracellular space] ⇌ H+ [cytosol] + Phosphate [cytosol] | several | - | WP_093074197.1 | -
L proline reversible transport via proton symport | H+ [extracellular space] + L-Proline [extracellular space] ⇌ H+ [cytosol] + L-Proline [cytosol] | several | - | WP_093072835.1 | -
Na+/Proline-L symporter | Sodium [extracellular space] + L-Proline [extracellular space] → Sodium [cytosol] + L-Proline [cytosol] | several | - | WP_093072835.1 | -
Pyridoxine transport via diffusion | Pyridoxine [extracellular space] ⇌ Pyridoxine [cytosol] | several | - | - | -
SO4t4 2 | 2 Sodium [extracellular space] + Sulfate [extracellular space] → 2 Sodium [cytosol] + Sulfate [cytosol] | several | - | WP_093071497.1 | -
Spermidine transport out via proton antiport | Spermidine [cytosol] + H+ [extracellular space] → H+ [cytosol] + Spermidine [extracellular space] | several | - | WP_093072256.1 | -
Succintate transport via proton symport (3 H) | 3 H+ [extracellular space] + Succinate [extracellular space] → 3 H+ [cytosol] + Succinate [cytosol] | several | - | WP_093073095.1 | -
Succinate transport via proton symport | H+ [extracellular space] + Succinate [extracellular space] ⇌ H+ [cytosol] + Succinate [cytosol] | several | - | WP_093073095.1 | -
Thiamine transport in via proton symport | H+ [extracellular space] + Thiamin [extracellular space] → H+ [cytosol] + Thiamin [cytosol] | several | - | - | -
Urea transport via facilitate diffusion | Urea [extracellular space] ⇌ Urea [cytosol] | several | - | WP_093072770.1 | -
Uridine transport in via proton symport | H+ [extracellular space] + Uridine [extracellular space] → H+ [cytosol] + Uridine [cytosol] | several | - | WP_093074144.1 | -

Genes: WP_093071976.1, WP_093074788.1, WP_093073095.1, WP_093074144.1, WP_093073632.1, WP_093073006.1, WP_093073007.1, WP_093073008.1, WP_093073009.1, WP_093072770.1, WP_093073438.1, WP_093075013.1, WP_093072917.1, WP_093074355.1, WP_093074996.1, WP_093072325.1, WP_093072326.1, WP_093072327.1, WP_093072328.1, WP_093072329.1, WP_093072330.1, WP_093072331.1, WP_093074235.1, WP_093072948.1, WP_093072225.1, WP_093074197.1, WP_093072835.1, WP_093071497.1, WP_093072256.1

Subsystem: Transport, extracellular